Organism: Defluviitoga tunisiensis. Proteins placed by automatic annotation (unreviewed entries).

Sub-pathway: chorismate from D-erythrose 4-phosphate and phosphoenolpyruvate
Step 3 of 7: 3-dehydroquinate dehydratase (EC 4.2.1.10). Genes: aroQ (DTL3_1356, A0A0C7P2T9)
  3-dehydroquinate = 3-dehydroshikimate + H2O [RHEA:21096]
Step 4 of 7: shikimate dehydrogenase (NADP(+)) (EC 1.1.1.25). Genes: aroE (DTL3_1359, A0A0C7NZD9)
  shikimate + NADP(+) = 3-dehydroshikimate + NADPH + H(+) [RHEA:17737]
Step 5 of 7: shikimate kinase (EC 2.7.1.71). Genes: aroKB (DTL3_1357, A0A0C7NL78)
  shikimate + ATP = 3-phosphoshikimate + ADP + H(+) [RHEA:13121]
Step 6 of 7: 3-phosphoshikimate 1-carboxyvinyltransferase (EC 2.5.1.19). Genes: aroA (DTL3_1360, A0A0C7P461)
  3-phosphoshikimate + phosphoenolpyruvate = 5-O-(1-carboxyvinyl)-3-phosphoshikimate + phosphate [RHEA:21256]

Not placed at a step:
Other members. Genes: aroC (DTL3_1358, A0A0C7NS27)

Pathway: chorismate biosynthesis (metabolic intermediate biosynthesis) in Defluviitoga tunisiensis.
